Adenosylcobalamin biosynthesis in Psychroflexus torquis ATCC 700755

Class: Cofactor biosynthesis. Proteins placed by automatic annotation (unreviewed entries).

Sub-pathway: adenosylcobalamin from cob(II)yrinate a,c-diamide
Step 2 of 7: corrinoid adenosyltransferase (EC 2.5.1.17). Genes: P700755_001578 (K4ICZ7)
  2 cob(II)alamin + reduced [electron-transfer flavoprotein] + 2 ATP = 2 adenosylcob(III)alamin + 2 triphosphate + oxidized [electron-transfer flavoprotein] + 3 H(+) [RHEA:28671]
  2 cob(II)yrinate a,c diamide + reduced [electron-transfer flavoprotein] + 2 ATP = 2 adenosylcob(III)yrinate a,c-diamide + 2 triphosphate + oxidized [electron-transfer flavoprotein] + 3 H(+) [RHEA:11528]
